A KEGG organism pathway
Organism: Stegodyphus dumicola (Eukaryotes > Animals > other Arthropods > Chelicerates)
The steps and any description are KEGG's general ones. This genome's genes are matched to them by orthology.

Genes
- TfIIA-L (118195516): transcription initiation factor IIA subunit 1-like [K03122]
- TfIIA-S (118199536): transcription initiation factor IIA subunit 2-like [K03123]
- TfIIB (118179498): transcription initiation factor IIB-like [K03124]
- 118202104: TATA-box-binding protein 2-like [K03120]
- Tbp (118190899): TATA-box-binding protein [K03120]
- 118204619: transcription initiation factor TFIID subunit 1-like [K03125; EC 2.3.1.48, 2.7.11.1]
- Taf1 (118180811): transcription initiation factor TFIID subunit 1-like isoform X1 [K03125; EC 2.3.1.48, 2.7.11.1]
- Taf2 (118192691): transcription initiation factor TFIID subunit 2-like [K03128]
- 118187712: transcription initiation factor TFIID subunit 7-like [K03132]
- 118187825: transcription initiation factor TFIID subunit 7-like [K03132]
- 118184343: transcription initiation factor TFIID subunit 8-like [K14649]
- 118191421: transcription initiation factor TFIID subunit 3-like isoform X1 [K14650]
- 118184584: transcription initiation factor TFIID subunit 10-like [K03134]
- 118199823: transcription initiation factor TFIID subunit 10-like [K03134]
- Taf5 (118196056): transcription initiation factor TFIID subunit 5-like [K03130]
- LOC118199980 (118199980): TAF5-like RNA polymerase II p300/CBP-associated factor-associated factor 65 kDa subunit 5L [K03130]
- 118198363: transcription initiation factor TFIID subunit 4-like isoform X1 [K03129]
- 118179428: transcription initiation factor TFIID subunit 12-like [K03126]
- Taf6 (118196437): transcription initiation factor TFIID subunit 6-like [K03131]
- 118185885: TAF6-like RNA polymerase II p300/CBP-associated factor-associated factor 65 kDa subunit 6L isoform X1 [K03131]
- Taf9 (118196218): transcription initiation factor TFIID subunit 9-like [K03133]
- Taf11 (118189256): LOW QUALITY PROTEIN: transcription initiation factor TFIID subunit 11-like [K03135]
- TfIIEalpha (118198939): general transcription factor IIE subunit 1-like [K03136]
- TfIIEbeta (118199964): general transcription factor IIE subunit 2-like [K03137]
- TfIIFbeta (118191829): general transcription factor IIF subunit 2-like isoform X1 [K03139; EC 5.6.2.-]
- Tfb1 (118197350): general transcription factor IIH subunit 1-like [K03141]
- Tfb4 (118188564): general transcription factor IIH subunit 3-like [K03143]
- mrn (118188999): general transcription factor IIH subunit 4-like [K03144]
- hay (118202957): general transcription and DNA repair factor IIH helicase subunit XPB-like [K10843; EC 5.6.2.4]
- Xpd (118179701): general transcription and DNA repair factor IIH helicase subunit XPD-like [K10844; EC 5.6.2.3]
- Cdk7 (118196138): cyclin-dependent kinase 7-like [K02202; EC 2.7.11.22, 2.7.11.23]
- Mat1 (118203308): CDK-activating kinase assembly factor MAT1-like [K10842]
- CycH (118189228): cyclin-H-like [K06634]

The pathway described above: Basal transcription factors - Stegodyphus dumicola
KEGG pathway sdm03022
Class: Genetic Information Processing > Transcription

Related pathways
- RNA polymerase; Nucleotide excision repair
